Protein biosynthesis > mRNA quality control > Exon Junction complex (EJC) > core components > component CASC3
Lupinus albus, MapMan bin assignment (PLAZA 5.0)

Identifier: 17.3.1.1.4
Parent bin: Protein biosynthesis > mRNA quality control > Exon Junction complex (EJC) > core components

Genes assigned to this bin (4):
Lalb_Chr05g0222681 Lalb_Chr14g0373491 Lalb_Chr22g0351191 Lalb_Chr24g0395781
